# Coenzyme metabolism > FMN/FAD biosynthesis

Organism: Tripterygium wilfordii
Source: MapMan bin assignment (PLAZA 5.0)

Coenzyme metabolism > FMN/FAD biosynthesis > ribitol kinase (1):
- TWI34G1080

Coenzyme metabolism > FMN/FAD biosynthesis > FMN hydrolase (1):
TWI14G0776

Coenzyme metabolism > FMN/FAD biosynthesis > FAD synthetase (RibF) (2):
- TWI74G1585
- TWI77G0721

Coenzyme metabolism > FMN/FAD biosynthesis > FAD pyrophosphatase (1):
TWI53G1132

Coenzyme metabolism > FMN/FAD biosynthesis > monofunctional GTP cyclohydrolase II (RibA) (1):
TWI79G0803

Coenzyme metabolism > FMN/FAD biosynthesis > bifunctional GTP cyclohydrolase II (RibA) and DHBP synthase (RibB) (2):
TWI14G0452, TWI77G0013

Coenzyme metabolism > FMN/FAD biosynthesis > pyrimidine deaminase (PyrD) (1):
- TWI14G0418

Coenzyme metabolism > FMN/FAD biosynthesis > pyrimidine reductase (PyrR) (1):
- TWI36G0056

Coenzyme metabolism > FMN/FAD biosynthesis > pyrimidine phosphatase (PyrP) (3):
TWI75G1392, TWI18G1384, TWI36G1302

Coenzyme metabolism > FMN/FAD biosynthesis > lumazine synthase (RibE) (1):
TWI15G0067

Coenzyme metabolism > FMN/FAD biosynthesis > riboflavin synthase (RibC) (1):
TWI75G0959

Coenzyme metabolism > FMN/FAD biosynthesis > riboflavin kinase (1):
TWI38G0734

Identifier: 7.10
Parent bin: Coenzyme metabolism
Child terms with annotated genes: Coenzyme metabolism > FMN/FAD biosynthesis > ribitol kinase (1); Coenzyme metabolism > FMN/FAD biosynthesis > FMN hydrolase (1); Coenzyme metabolism > FMN/FAD biosynthesis > FAD synthetase (RibF) (2); Coenzyme metabolism > FMN/FAD biosynthesis > FAD pyrophosphatase (1); Coenzyme metabolism > FMN/FAD biosynthesis > monofunctional GTP cyclohydrolase II (RibA) (1); Coenzyme metabolism > FMN/FAD biosynthesis > bifunctional GTP cyclohydrolase II (RibA) and DHBP synthase (RibB) (2); Coenzyme metabolism > FMN/FAD biosynthesis > pyrimidine deaminase (PyrD) (1); Coenzyme metabolism > FMN/FAD biosynthesis > pyrimidine reductase (PyrR) (1); Coenzyme metabolism > FMN/FAD biosynthesis > pyrimidine phosphatase (PyrP) (3); Coenzyme metabolism > FMN/FAD biosynthesis > lumazine synthase (RibE) (1); Coenzyme metabolism > FMN/FAD biosynthesis > riboflavin synthase (RibC) (1); Coenzyme metabolism > FMN/FAD biosynthesis > riboflavin kinase (1)
